Pathway: Galactose metabolism - Aeromonas simiae
KEGG pathway asim00052
Organism: Aeromonas simiae (Prokaryotes > Bacteria > other Gammaproteobacteria > Aeromonas)
Genes are placed on KEGG's reference pathway by orthology. The organism may not use every step.
Class: Metabolism > Carbohydrate metabolism

## Galactose degradation, Leloir pathway, galactose => alpha-D-glucose-1P (module M00632, complete in this genome)
Step 1: D-Galactose <=> alpha-D-Galactose (R10619, EC 5.1.3.3). Catalysed by aldose 1-epimerase: FE240_16785.
Step 2: alpha-D-Galactose => alpha-D-Galactose 1-phosphate. ATP + alpha-D-Galactose <=> ADP + alpha-D-Galactose 1-phosphate (R01092, EC 2.7.1.6). Catalysed by galactokinase: galK (FE240_16780).
Step 3: alpha-D-Galactose 1-phosphate + UDP-glucose <=> UDP-alpha-D-galactose + D-Glucose 1-phosphate. UDP-glucose + alpha-D-Galactose 1-phosphate <=> D-Glucose 1-phosphate + UDP-alpha-D-galactose (R00955, EC 2.7.7.12). Catalysed by UDPglucose--hexose-1-phosphate uridylyltransferase: FE240_16775.
Step 4: UDP-alpha-D-galactose <=> UDP-glucose. UDP-glucose <=> UDP-alpha-D-galactose (R00291, EC 5.1.3.2). Catalysed by UDP-glucose 4-epimerase: galE (FE240_12645), galE (FE240_16770).

## Further reactions
- UDP-alpha-D-galactose <=> UDP-alpha-D-galactofuranose (R00505, EC 5.4.99.9). Catalysed by UDP-galactopyranose mutase: glf (FE240_10030).
- D-Tagatose 6-phosphate <=> D-Tagatose 1,6-bisphosphate. D-Tagatose 6-phosphate + ATP <=> D-Tagatose 1,6-bisphosphate + ADP (R03236, EC 2.7.1.11). Catalysed by 6-phosphofructokinase 1: pfkA (FE240_09445).
- D-Tagatose 6-phosphate <=> D-Tagatose 1,6-bisphosphate. CTP + D-Tagatose 6-phosphate <=> CDP + D-Tagatose 1,6-bisphosphate (R03237, EC 2.7.1.11). Catalysed by 6-phosphofructokinase 1: pfkA.
- D-Tagatose 6-phosphate <=> D-Tagatose 1,6-bisphosphate. UTP + D-Tagatose 6-phosphate <=> UDP + D-Tagatose 1,6-bisphosphate (R03238, EC 2.7.1.11). Catalysed by 6-phosphofructokinase 1: pfkA.
- D-Tagatose 6-phosphate <=> D-Tagatose 1,6-bisphosphate. ITP + D-Tagatose 6-phosphate <=> IDP + D-Tagatose 1,6-bisphosphate (R03239, EC 2.7.1.11). Catalysed by 6-phosphofructokinase 1: pfkA.
- alpha-D-Glucose <=> alpha-D-Glucose 6-phosphate. ATP + alpha-D-Glucose <=> ADP + alpha-D-Glucose 6-phosphate (R01786, EC 2.7.1.2). Catalysed by glucokinase: FE240_06330.
- Galactan => D-Galactose. Galactan + H2O <=> D-Galactose + Galactan (R01105, EC 3.2.1.23). Catalysed by beta-galactosidase: FE240_11990.
- alpha-D-Galactosyl-(1->3)-1D-myo-inositol <=> D-Galactose + myo-Inositol. alpha-D-Galactosyl-(1->3)-1D-myo-inositol + H2O <=> myo-Inositol + D-Galactose (R01194, EC 3.2.1.22). Catalysed by alpha-galactosidase: FE240_08530.
- Raffinose => Sucrose. Raffinose + H2O <=> D-Galactose + Sucrose (R01103, EC 3.2.1.22). Catalysed by alpha-galactosidase: FE240_08530.
- Sucrose => D-Glucose + D-Fructose. Sucrose + H2O <=> D-Fructose + D-Glucose (R00801, EC 3.2.1.20, 3.2.1.26). Catalysed by alpha-glucosidase: malZ (FE240_18165); beta-fructofuranosidase: FE240_05035.
- Raffinose => Melibiose. Raffinose + H2O <=> Melibiose + D-Fructose (R02410, EC 3.2.1.26). Catalysed by beta-fructofuranosidase: FE240_05035.
- Melibiose => D-Galactose + D-Glucose. Melibiose + H2O <=> D-Galactose + D-Glucose (R01101, EC 3.2.1.22). Catalysed by alpha-galactosidase: FE240_08530.
- Stachyose => D-Galactose + Raffinose. Stachyose + H2O <=> Raffinose + D-Galactose (R03634, EC 3.2.1.22). Catalysed by alpha-galactosidase: FE240_08530.
- Stachyose => D-Gal alpha 1->6D-Gal alpha 1->6D-Glucose. Stachyose + H2O <=> D-Gal alpha 1->6D-Gal alpha 1->6D-Glucose + D-Fructose (R03635, EC 3.2.1.26). Catalysed by beta-fructofuranosidase: FE240_05035.
- D-Gal alpha 1->6D-Gal alpha 1->6D-Glucose => Melibiose + D-Galactose. D-Gal alpha 1->6D-Gal alpha 1->6D-Glucose + H2O <=> D-Galactose + Melibiose (R05549, EC 3.2.1.22). Catalysed by alpha-galactosidase: FE240_08530.
- D-Glucose 1-phosphate <=> UDP-glucose. UTP + D-Glucose 1-phosphate <=> Diphosphate + UDP-glucose (R00289, EC 2.7.7.9). Catalysed by UTP--glucose-1-phosphate uridylyltransferase: galU (FE240_02675).
- D-Glucose 1-phosphate <=> alpha-D-Glucose 6-phosphate (R00959, EC 5.4.2.2). Catalysed by phosphoglucomutase: FE240_05560.
- 3-beta-D-Galactosyl-sn-glycerol <=> Glycerol + D-Galactose. 3-beta-D-Galactosyl-sn-glycerol + H2O <=> D-Galactose + Glycerol (R01104, EC 3.2.1.22). Catalysed by alpha-galactosidase: FE240_08530.
- Epimelibiose <=> D-Mannose + D-Galactose. Epimelibiose + H2O <=> D-Mannose + D-Galactose (R01329, EC 3.2.1.22). Catalysed by alpha-galactosidase: FE240_08530.
- Melibiitol <=> D-Sorbitol + D-Galactose. Melibiitol + H2O <=> D-Sorbitol + D-Galactose (R02926, EC 3.2.1.22). Catalysed by alpha-galactosidase: FE240_08530.

## Modules complete in this genome
- Galactose degradation, Leloir pathway, galactose => alpha-D-glucose-1P (M00632)
- UDP-Gal biosynthesis, Gal => UDP-Gal (M00554)
- UDP-Galf biosynthesis, UDP-Glc => UDP-Galf (M01004)
